A KEGG organism pathway
Organism: Streptomyces stoeckheimensis (Prokaryotes > Bacteria > Actinomycetota > Streptomyces)
Derived from the reference map by orthology, which does not show that the pathway is active here.
Only part of this genome's gene assignments is listed here.

Reaction sequence 1 (genes listed for only part of it)
Step 1: Phosphoenolpyruvate + D-Erythrose 4-phosphate => 2-Dehydro-3-deoxy-D-arabino-heptonate 7-phosphate. Phosphoenolpyruvate + D-Erythrose 4-phosphate + H2O <=> 2-Dehydro-3-deoxy-D-arabino-heptonate 7-phosphate + Orthophosphate (R01826, EC 2.5.1.54). Catalysed by 3-deoxy-7-phosphoheptulonate synthase: ACE1OC_41820.
Step 2: 2-Dehydro-3-deoxy-D-arabino-heptonate 7-phosphate => 3-Dehydroquinate. 2-Dehydro-3-deoxy-D-arabino-heptonate 7-phosphate <=> 3-Dehydroquinate + Orthophosphate (R03083, EC 4.2.3.4). Catalysed by 3-dehydroquinate synthase: aroB (ACE1OC_32905), aroB (ACE1OC_41840).
Step 3: 3-Dehydroquinate <=> 3-Dehydroshikimate. 3-Dehydroquinate <=> 3-Dehydroshikimate + H2O (R03084, EC 4.2.1.10). Catalysed by 3-dehydroquinate dehydratase I: aroD (ACE1OC_09540).
Step 4: 3-Dehydroshikimate <=> Shikimate. Reaction R02413.
Step 5: Shikimate => Shikimate 3-phosphate. Reaction R02412.
Step 6: Shikimate 3-phosphate <=> 5-O-(1-Carboxyvinyl)-3-phosphoshikimate. Phosphoenolpyruvate + Shikimate 3-phosphate <=> Orthophosphate + 5-O-(1-Carboxyvinyl)-3-phosphoshikimate (R03460, EC 2.5.1.19). Catalysed by 3-phosphoshikimate 1-carboxyvinyltransferase: aroA (ACE1OC_03775), aroA (ACE1OC_14025), aroA (ACE1OC_41855).
Step 7: 5-O-(1-Carboxyvinyl)-3-phosphoshikimate => Chorismate. 5-O-(1-Carboxyvinyl)-3-phosphoshikimate <=> Chorismate + Orthophosphate (R01714, EC 4.2.3.5). Catalysed by chorismate synthase: aroC (ACE1OC_32895), aroC (ACE1OC_41835).

Reaction sequence 2
Step 1: Chorismate <=> Prephenate (R01715, EC 5.4.99.5). Catalysed by chorismate mutase: aroH (ACE1OC_41825).
Step 2: Prephenate => Phenylpyruvate. Prephenate <=> Phenylpyruvate + H2O + CO2 (R01373, EC 4.2.1.51). Catalysed by prephenate dehydratase: pheA (ACE1OC_21025).
Step 3: Phenylpyruvate <=> L-Phenylalanine. L-Phenylalanine + 2-Oxoglutarate <=> Phenylpyruvate + L-Glutamate (R00694, EC 2.6.1.1). Catalysed by aspartate aminotransferase: ACE1OC_03705, ACE1OC_16930.

Further reactions
Indoleglycerol phosphate <=> L-Tryptophan. L-Serine + Indoleglycerol phosphate <=> L-Tryptophan + D-Glyceraldehyde 3-phosphate + H2O (R02722, EC 4.2.1.20). Catalysed by tryptophan synthase alpha chain: trpA (ACE1OC_29835).
3-(4-Hydroxyphenyl)pyruvate <=> L-Tyrosine. L-Tyrosine + 2-Oxoglutarate <=> 3-(4-Hydroxyphenyl)pyruvate + L-Glutamate (R00734, EC 2.6.1.1). Catalysed by aspartate aminotransferase: ACE1OC_03705, ACE1OC_16930.
L-Arogenate => L-Phenylalanine. L-Arogenate <=> L-Phenylalanine + H2O + CO2 (R00691, EC 4.2.1.51). Catalysed by prephenate dehydratase: pheA.
Indoleglycerol phosphate <=> Indole. Indoleglycerol phosphate <=> Indole + D-Glyceraldehyde 3-phosphate (R02340, EC 4.2.1.20). Catalysed by tryptophan synthase alpha chain: trpA.
Indole => L-Tryptophan. L-Serine + Indole <=> L-Tryptophan + H2O (R00674, EC 4.2.1.20). Catalysed by tryptophan synthase alpha chain: trpA.

The pathway described above: Phenylalanine, tyrosine and tryptophan biosynthesis - Streptomyces stoeckheimensis
KEGG pathway ssto00400
Class: Metabolism > Amino acid metabolism
